Cell wall polysaccharide biosynthesis in Corynebacterium hindlerae

Class: Cell wall biogenesis. Proteins placed by automatic annotation (unreviewed entries).

Other members. Genes: HW450_08420 (A0A7G5FCQ2)
